Glycerophospholipid metabolism in Halomonas saccharevitans CGMCC 1 6493 (part 1 of 2)
Subsystem of EMBL GEMs Halomonas saccharevitans CGMCC 1 6493, a genome-scale metabolic model of Halomonas saccharevitans CGMCC 1 6493. It holds 179 reactions and 27 genes.
The model file names no subsystems; reactions are grouped by the subsystem or pathway that their identifiers have in BiGG, VMH, KEGG or MetaCyc, so a group may be only a fragment of its pathway.

reaction | equation | compartment | EC | gene rule | PMID
Acyl-(acyl carrier protein):phosphate acyltransferase (C12:0) | Dodecanoyl-ACP (n-C12:0ACP) + H+ + Phosphate -> Acyl carrier protein + Dodecanoly-phosphate (n-C12:0) | cytosol | - | WP_008956801.1 and WP_089846178.1 | -
Acyl-phosphate:glycerol-3-phosphate acyltransferase (C12:0) | Dodecanoly-phosphate (n-C12:0) + Glycerol 3-phosphate -> 1-dodecanoyl-sn-glycerol 3-phosphate + H+ + Phosphate | cytosol | - | WP_089851936.1 | -
1-tetradecanoyl-sn-glycerol 3-phosphate O-acyltransferase (n-C12:0) | 1-dodecanoyl-sn-glycerol 3-phosphate + Dodecanoyl-ACP (n-C12:0ACP) -> Acyl carrier protein + 1,2-didodecanoyl-sn-glycerol 3-phosphate | cytosol | 2.3.1.51 | WP_089848208.1 | -
CDP-diacylglycerol synthetase (n-C12:0) | CTP + H+ + 1,2-didodecanoyl-sn-glycerol 3-phosphate -> CDP-1,2-didodecanoylglycerol + Diphosphate | cytosol | 2.7.7.41 | WP_089850264.1 | -
Phosphatidylglycerol synthase (n-C12:0) | CDP-1,2-didodecanoylglycerol + Glycerol 3-phosphate -> CMP + H+ + Phosphatidylglycerophosphate (didodecanoyl, n-C12:0) | cytosol | 2.7.8.5 | WP_089849155.1 | -
Phosphatidylglycerol phosphate phosphatase (n-C14:0) | H2O + Phosphatidylglycerophosphate (didodecanoyl, n-C12:0) -> Phosphatidylglycerol (didodecanoyl, n-C12:0) + Phosphate | cytosol | 3.1.3.27 | WP_089848422.1 or WP_089849405.1 | -
Phosphatidylserine syntase (n-C12:0) | CDP-1,2-didodecanoylglycerol + L-Serine -> CMP + H+ + Phosphatidylserine (didodecanoyl, n-C12:0) | cytosol | 2.7.8.8 | WP_089852084.1 | -
Phosphatidylserine decarboxylase (n-C12:0) | H+ + Phosphatidylserine (didodecanoyl, n-C12:0) -> CO2 + Phosphatidylethanolamine (didodecanoyl, n-C12:0) | cytosol | 4.1.1.65 | WP_089847131.1 | -
Phosphatidate phosphatase (n-C12:0) | H2O + 1,2-didodecanoyl-sn-glycerol 3-phosphate -> 1,2-Diacyl-sn-glycerol (didodecanoyl, n-C12:0) + Phosphate | cytosol | - | - | -
Diacylglycerol kinase (n-C12:0) | 1,2-Diacyl-sn-glycerol (didodecanoyl, n-C12:0) + ATP -> ADP + H+ + 1,2-didodecanoyl-sn-glycerol 3-phosphate | cytosol | - | WP_089847173.1 or WP_089851114.1 | -
Acylphosphatase (C12:0) | Dodecanoly-phosphate (n-C12:0) + H2O -> Dodecanoate (n-C12:0) + 2 H+ + Phosphate | cytosol | - | WP_089848743.1 | -
2-acyl-glycerophospho-ethanolamine acyltransferase (n-C12:0) | 2-Acyl-sn-glycero-3-phosphoethanolamine (n-C12:0) + ATP + Dodecanoate (n-C12:0) -> AMP + Phosphatidylethanolamine (didodecanoyl, n-C12:0) + Diphosphate | cytosol | - | WP_089846530.1 or WP_089849932.1 | -
2-acyl-glycerophospho-glycerol acyltransferase (n-C12:0) | 2-Acyl-sn-glycero-3-phosphoglycerol (n-C12:0) + ATP + Dodecanoate (n-C12:0) -> AMP + Phosphatidylglycerol (didodecanoyl, n-C12:0) + Diphosphate | cytosol | - | WP_089846530.1 or WP_089849932.1 | -
Acyl-(acyl carrier protein):phosphate acyltransferase (C14:0) | H+ + Myristoyl-ACP (n-C14:0ACP) + Phosphate -> Acyl carrier protein + Tetradecanoyl-phosphate (n-C14:0) | cytosol | - | WP_008956801.1 and WP_089846178.1 | -
Acyl-phosphate:glycerol-3-phosphate acyltransferase (C14:0) | Glycerol 3-phosphate + Tetradecanoyl-phosphate (n-C14:0) -> 1-tetradecanoyl-sn-glycerol 3-phosphate + H+ + Phosphate | cytosol | - | WP_089851936.1 | -
1-tetradecanoyl-sn-glycerol 3-phosphate O-acyltransferase (n-C14:0) | 1-tetradecanoyl-sn-glycerol 3-phosphate + Myristoyl-ACP (n-C14:0ACP) -> Acyl carrier protein + 1,2-ditetradecanoyl-sn-glycerol 3-phosphate | cytosol | 2.3.1.51 | WP_089848208.1 | -
CDP-diacylglycerol synthetase (n-C14:0) | CTP + H+ + 1,2-ditetradecanoyl-sn-glycerol 3-phosphate -> CDP-1,2-ditetradecanoylglycerol + Diphosphate | cytosol | 2.7.7.41 | WP_089850264.1 | -
Phosphatidylglycerol synthase (n-C14:0) | CDP-1,2-ditetradecanoylglycerol + Glycerol 3-phosphate -> CMP + H+ + Phosphatidylglycerophosphate (ditetradecanoyl, n-C14:0) | cytosol | - | WP_089849155.1 | -
Phosphatidylglycerol phosphate phosphatase (n-C14:0) | H2O + Phosphatidylglycerophosphate (ditetradecanoyl, n-C14:0) -> Phosphatidylglycerol (ditetradecanoyl, n-C14:0) + Phosphate | cytosol | - | WP_089849405.1 | -
Phosphatidylserine syntase (n-C14:0) | CDP-1,2-ditetradecanoylglycerol + L-Serine -> CMP + H+ + Phosphatidylserine (ditetradecanoyl, n-C14:0) | cytosol | - | - | -
Phosphatidylserine decarboxylase (n-C14:0) | H+ + Phosphatidylserine (ditetradecanoyl, n-C14:0) -> CO2 + Phosphatidylethanolamine (ditetradecanoyl, n-C14:0) | cytosol | - | - | -
Phosphatidate phosphatase (n-C14:0) | H2O + 1,2-ditetradecanoyl-sn-glycerol 3-phosphate -> 1,2-Diacyl-sn-glycerol (ditetradecanoyl, n-C14:0) + Phosphate | cytosol | - | - | -
Diacylglycerol kinase (n-C14:0) | 1,2-Diacyl-sn-glycerol (ditetradecanoyl, n-C14:0) + ATP -> ADP + H+ + 1,2-ditetradecanoyl-sn-glycerol 3-phosphate | cytosol | - | WP_089847173.1 or WP_089851114.1 | -
Acylphosphatase (C14:0) | H2O + Tetradecanoyl-phosphate (n-C14:0) -> 2 H+ + Phosphate + Tetradecanoate (n-C14:0) | cytosol | - | WP_089848743.1 | -
2-acyl-glycerophospho-ethanolamine acyltransferase (n-C14:0) | 2-Acyl-sn-glycero-3-phosphoethanolamine (n-C14:0) + ATP + Tetradecanoate (n-C14:0) -> AMP + Phosphatidylethanolamine (ditetradecanoyl, n-C14:0) + Diphosphate | cytosol | - | WP_089846530.1 or WP_089849932.1 | -
2-acyl-glycerophospho-glycerol acyltransferase (n-C14:0) | 2-Acyl-sn-glycero-3-phosphoglycerol (n-C14:0) + ATP + Tetradecanoate (n-C14:0) -> AMP + Phosphatidylglycerol (ditetradecanoyl, n-C14:0) + Diphosphate | cytosol | - | WP_089846530.1 or WP_089849932.1 | -
Acyl-(acyl carrier protein):phosphate acyltransferase (C14:1) | H+ + Phosphate + Cis-tetradec-7-enoyl-[acyl-carrier protein] (n-C14:1) -> Acyl carrier protein + Tetradecanoyl-phosphate (n-C14:1) | cytosol | - | WP_008956801.1 and WP_089846178.1 | -
Acyl-phosphate:glycerol-3-phosphate acyltransferase (C14:1) | Glycerol 3-phosphate + Tetradecanoyl-phosphate (n-C14:1) -> 1-tetradec-7-enoyl-sn-glycerol 3-phosphate + H+ + Phosphate | cytosol | - | WP_089851936.1 | -
1-tetradec-7-enoyl-sn-glycerol 3-phosphate O-acyltransferase (n-C14:1) | 1-tetradec-7-enoyl-sn-glycerol 3-phosphate + Cis-tetradec-7-enoyl-[acyl-carrier protein] (n-C14:1) -> Acyl carrier protein + 1,2-ditetradec-7-enoyl-sn-glycerol 3-phosphate | cytosol | 2.3.1.51 | WP_089848208.1 | -
CDP-diacylglycerol synthetase (n-C14:1) | CTP + H+ + 1,2-ditetradec-7-enoyl-sn-glycerol 3-phosphate -> CDP-1,2-ditetradec-7-enoylglycerol + Diphosphate | cytosol | 2.7.7.41 | WP_089850264.1 | -
Phosphatidylglycerol synthase (n-C14:1) | CDP-1,2-ditetradec-7-enoylglycerol + Glycerol 3-phosphate -> CMP + H+ + Phosphatidylglycerophosphate (ditetradec-7-enoyl, n-C14:1) | cytosol | - | WP_089849155.1 | -
Phosphatidylglycerol phosphate phosphatase (n-C14:1) | H2O + Phosphatidylglycerophosphate (ditetradec-7-enoyl, n-C14:1) -> Phosphatidylglycerol (ditetradec-7-enoyl, n-C14:1) + Phosphate | cytosol | - | WP_089849405.1 | -
Phosphatidylserine syntase (n-C14:1) | CDP-1,2-ditetradec-7-enoylglycerol + L-Serine -> CMP + H+ + Phosphatidylserine (ditetradec-7-enoyl, n-C14:1) | cytosol | - | - | -
Phosphatidylserine decarboxylase (n-C14:1) | H+ + Phosphatidylserine (ditetradec-7-enoyl, n-C14:1) -> CO2 + Phosphatidylethanolamine (ditetradec-7-enoyl, n-C14:1) | cytosol | - | - | -
Phosphatidate phosphatase (n-C14:1) | H2O + 1,2-ditetradec-7-enoyl-sn-glycerol 3-phosphate -> 1,2-Diacyl-sn-glycerol (ditetradec-7-enoyl, n-C14:1) + Phosphate | cytosol | - | - | -
Diacylglycerol kinase (n-C14:1) | 1,2-Diacyl-sn-glycerol (ditetradec-7-enoyl, n-C14:1) + ATP -> ADP + H+ + 1,2-ditetradec-7-enoyl-sn-glycerol 3-phosphate | cytosol | - | WP_089847173.1 or WP_089851114.1 | -
Acylphosphatase (C14:1) | H2O + Tetradecanoyl-phosphate (n-C14:1) -> 2 H+ + Phosphate + Tetradecenoate (n-C14:1) | cytosol | - | WP_089848743.1 | -
2-acyl-glycerophospho-ethanolamine acyltransferase (n-C14:1) | 2-Acyl-sn-glycero-3-phosphoethanolamine (n-C14:1) + ATP + Tetradecenoate (n-C14:1) -> AMP + Phosphatidylethanolamine (ditetradec-7-enoyl, n-C14:1) + Diphosphate | cytosol | - | WP_089846530.1 or WP_089849932.1 | -
2-acyl-glycerophospho-glycerol acyltransferase (n-C14:1) | 2-Acyl-sn-glycero-3-phosphoglycerol (n-C14:1) + ATP + Tetradecenoate (n-C14:1) -> AMP + Phosphatidylglycerol (ditetradec-7-enoyl, n-C14:1) + Diphosphate | cytosol | - | WP_089846530.1 or WP_089849932.1 | -
Acyl-(acyl carrier protein):phosphate acyltransferase (C16:0) | H+ + Palmitoyl-ACP (n-C16:0ACP) + Phosphate -> Acyl carrier protein + Hexadecanoyl-phosphate (n-C16:0) | cytosol | - | WP_008956801.1 and WP_089846178.1 | -
Acyl-phosphate:glycerol-3-phosphate acyltransferase (C16:0) | Glycerol 3-phosphate + Hexadecanoyl-phosphate (n-C16:0) -> 1-hexadecanoyl-sn-glycerol 3-phosphate + H+ + Phosphate | cytosol | - | WP_089851936.1 | -
1-hexadecanoyl-sn-glycerol 3-phosphate O-acyltransferase (n-C16:0) | 1-hexadecanoyl-sn-glycerol 3-phosphate + Palmitoyl-ACP (n-C16:0ACP) -> Acyl carrier protein + 1,2-dihexadecanoyl-sn-glycerol 3-phosphate | cytosol | 2.3.1.51 | WP_089848208.1 | -
CDP-diacylglycerol synthetase (n-C16:0) | CTP + H+ + 1,2-dihexadecanoyl-sn-glycerol 3-phosphate -> CDP-1,2-dihexadecanoylglycerol + Diphosphate | cytosol | 2.7.7.41 | WP_089850264.1 | -
CDPPT160 | CDP-1,2-dihexadecanoylglycerol + Myo-Inositol -> CMP + H+ + Phosphatidyl 1D myo inositol | cytosol | - | - | -
Phosphatidylglycerol synthase (n-C16:0) | CDP-1,2-dihexadecanoylglycerol + Glycerol 3-phosphate -> CMP + H+ + Phosphatidylglycerophosphate (dihexadecanoyl, n-C16:0) | cytosol | 2.7.8.5 | WP_089849155.1 | -
Phosphatidylglycerol phosphate phosphatase (n-C16:0) | H2O + Phosphatidylglycerophosphate (dihexadecanoyl, n-C16:0) -> Phosphatidylglycerol (dihexadecanoyl, n-C16:0) + Phosphate | cytosol | 3.1.3.27 | WP_089848422.1 or WP_089849405.1 | -
Phosphatidylserine syntase (n-C16:0) | CDP-1,2-dihexadecanoylglycerol + L-Serine -> CMP + H+ + Phosphatidylserine (dihexadecanoyl, n-C16:0) | cytosol | 2.7.8.8 | WP_089852084.1 | -
Phosphatidylserine decarboxylase (n-C16:0) | H+ + Phosphatidylserine (dihexadecanoyl, n-C16:0) -> CO2 + Phosphatidylethanolamine (dihexadecanoyl, n-C16:0) | cytosol | 4.1.1.65 | WP_089847131.1 | -
Acylphosphatase (C16:0) | H2O + Hexadecanoyl-phosphate (n-C16:0) -> 2 H+ + Hexadecanoate (n-C16:0) + Phosphate | cytosol | - | WP_089848743.1 | -
2-acyl-glycerophospho-ethanolamine acyltransferase (n-C16:0) | 2-Acyl-sn-glycero-3-phosphoethanolamine (n-C16:0) + ATP + Hexadecanoate (n-C16:0) -> AMP + Phosphatidylethanolamine (dihexadecanoyl, n-C16:0) + Diphosphate | cytosol | 2.3.1.40 | WP_089846530.1 or WP_089849932.1 | -
2-acyl-glycerophospho-glycerol acyltransferase (n-C16:0) | 2-Acyl-sn-glycero-3-phosphoglycerol (n-C16:0) + ATP + Hexadecanoate (n-C16:0) -> AMP + Phosphatidylglycerol (dihexadecanoyl, n-C16:0) + Diphosphate | cytosol | - | WP_089846530.1 or WP_089849932.1 | -
Acyl-(acyl carrier protein):phosphate acyltransferase (C16:1) | H+ + Cis-hexadec-9-enoyl-[acyl-carrier protein] (n-C16:1) + Phosphate -> Acyl carrier protein + Hexadecanoyl-phosphate (n-C16:1) | cytosol | - | WP_008956801.1 and WP_089846178.1 | -
Acyl-phosphate:glycerol-3-phosphate acyltransferase (C16:1) | Glycerol 3-phosphate + Hexadecanoyl-phosphate (n-C16:1) -> 1-hexadec-9-enoyl-sn-glycerol 3-phosphate + H+ + Phosphate | cytosol | - | WP_089851936.1 | -
1-hexadec-7-enoyl-sn-glycerol 3-phosphate O-acyltransferase (n-C16:1) | 1-hexadec-9-enoyl-sn-glycerol 3-phosphate + Cis-hexadec-9-enoyl-[acyl-carrier protein] (n-C16:1) -> Acyl carrier protein + 1,2-dihexadec-9-enoyl-sn-glycerol 3-phosphate | cytosol | 2.3.1.51 | WP_089848208.1 | -
CDP-diacylglycerol synthetase (n-C16:1) | CTP + H+ + 1,2-dihexadec-9-enoyl-sn-glycerol 3-phosphate -> CDP-1,2-dihexadec-9-enoylglycerol + Diphosphate | cytosol | 2.7.7.41 | WP_089850264.1 | -
Phosphatidylglycerol synthase (n-C16:1) | CDP-1,2-dihexadec-9-enoylglycerol + Glycerol 3-phosphate -> CMP + H+ + Phosphatidylglycerophosphate (dihexadec-9-enoyl, n-C16:1) | cytosol | 2.7.8.5 | WP_089849155.1 | -
Phosphatidylglycerol phosphate phosphatase (n-C16:1) | H2O + Phosphatidylglycerophosphate (dihexadec-9-enoyl, n-C16:1) -> Phosphatidylglycerol (dihexadec-9-enoyl, n-C16:1) + Phosphate | cytosol | 3.1.3.27 | WP_089848422.1 or WP_089849405.1 | -
Phosphatidylserine syntase (n-C16:1) | CDP-1,2-dihexadec-9-enoylglycerol + L-Serine -> CMP + H+ + Phosphatidylserine (dihexadec-9-enoyl, n-C16:1) | cytosol | 2.7.8.8 | WP_089852084.1 | -
Phosphatidylserine decarboxylase (n-C16:1) | H+ + Phosphatidylserine (dihexadec-9-enoyl, n-C16:1) -> CO2 + Phosphatidylethanolamine (dihexadec-9enoyl, n-C16:1) | cytosol | 4.1.1.65 | WP_089847131.1 | -
Phosphatidate phosphatase (n-C16:1) | H2O + 1,2-dihexadec-9-enoyl-sn-glycerol 3-phosphate -> 1,2-Diacyl-sn-glycerol (dihexadec-9-enoyl, n-C16:1) + Phosphate | cytosol | - | - | -
Diacylglycerol kinase (n-C16:1) | 1,2-Diacyl-sn-glycerol (dihexadec-9-enoyl, n-C16:1) + ATP -> ADP + H+ + 1,2-dihexadec-9-enoyl-sn-glycerol 3-phosphate | cytosol | - | WP_089847173.1 or WP_089851114.1 | -
Acylphosphatase (C16:1) | H2O + Hexadecanoyl-phosphate (n-C16:1) -> 2 H+ + Hexadecenoate (n-C16:1) + Phosphate | cytosol | - | WP_089848743.1 | -
2-acyl-glycerophospho-ethanolamine acyltransferase (n-C16:1) | 2-Acyl-sn-glycero-3-phosphoethanolamine (n-C16:1) + ATP + Hexadecenoate (n-C16:1) -> AMP + Phosphatidylethanolamine (dihexadec-9enoyl, n-C16:1) + Diphosphate | cytosol | - | WP_089846530.1 or WP_089849932.1 | -
2-acyl-glycerophospho-glycerol acyltransferase (n-C16:1) | 2-Acyl-sn-glycero-3-phosphoglycerol (n-C16:1) + ATP + Hexadecenoate (n-C16:1) -> AMP + Phosphatidylglycerol (dihexadec-9-enoyl, n-C16:1) + Diphosphate | cytosol | - | WP_089846530.1 or WP_089849932.1 | -
Acyl-(acyl carrier protein):phosphate acyltransferase (C18:0) | H+ + Octadecanoyl-ACP (n-C18:0ACP) + Phosphate -> Acyl carrier protein + Octadecanoyl-phosphate (n-C18:0) | cytosol | - | WP_008956801.1 and WP_089846178.1 | -
Acyl-phosphate:glycerol-3-phosphate acyltransferase (C18:0) | Glycerol 3-phosphate + Octadecanoyl-phosphate (n-C18:0) -> 1-octadecanoyl-sn-glycerol 3-phosphate + H+ + Phosphate | cytosol | - | WP_089851936.1 | -
1-octadecanoyl-sn-glycerol 3-phosphate O-acyltransferase (n-C18:0) | 1-octadecanoyl-sn-glycerol 3-phosphate + Octadecanoyl-ACP (n-C18:0ACP) -> Acyl carrier protein + 1,2-dioctadecanoyl-sn-glycerol 3-phosphate | cytosol | 2.3.1.51 | WP_089848208.1 | -
CDP-diacylglycerol synthetase (n-C18:0) | CTP + H+ + 1,2-dioctadecanoyl-sn-glycerol 3-phosphate -> CDP-1,2-dioctadecanoylglycerol + Diphosphate | cytosol | 2.7.7.41 | WP_089850264.1 | -
Phosphatidylglycerol synthase (n-C18:0) | CDP-1,2-dioctadecanoylglycerol + Glycerol 3-phosphate -> CMP + H+ + Phosphatidylglycerophosphate (dioctadecanoyl, n-C18:0) | cytosol | 2.7.8.5 | WP_089849155.1 | -
Phosphatidylglycerol phosphate phosphatase (n-C18:0) | H2O + Phosphatidylglycerophosphate (dioctadecanoyl, n-C18:0) -> Phosphatidylglycerol (dioctadecanoyl, n-C18:0) + Phosphate | cytosol | 3.1.3.27 | WP_089848422.1 or WP_089849405.1 | -
Phosphatidylserine syntase (n-C18:0) | CDP-1,2-dioctadecanoylglycerol + L-Serine -> CMP + H+ + Phosphatidylserine (dioctadecanoyl, n-C18:0) | cytosol | 2.7.8.8 | WP_089852084.1 | -
Phosphatidylserine decarboxylase (n-C18:0) | H+ + Phosphatidylserine (dioctadecanoyl, n-C18:0) -> CO2 + Phosphatidylethanolamine (dioctadecanoyl, n-C18:0) | cytosol | 4.1.1.65 | WP_089847131.1 | -
Phosphatidate phosphatase (n-C18:0) | H2O + 1,2-dioctadecanoyl-sn-glycerol 3-phosphate -> 1,2-Diacyl-sn-glycerol (dioctadecanoyl, n-C18:0) + Phosphate | cytosol | - | - | -
Diacylglycerol kinase (n-C18:0) | 1,2-Diacyl-sn-glycerol (dioctadecanoyl, n-C18:0) + ATP -> ADP + H+ + 1,2-dioctadecanoyl-sn-glycerol 3-phosphate | cytosol | - | WP_089847173.1 or WP_089851114.1 | -
Acylphosphatase (C18:0) | H2O + Octadecanoyl-phosphate (n-C18:0) -> 2 H+ + Octadecanoate (n-C18:0) + Phosphate | cytosol | - | WP_089848743.1 | -
2-acyl-glycerophospho-ethanolamine acyltransferase (n-C18:0) | 2-Acyl-sn-glycero-3-phosphoethanolamine (n-C18:0) + ATP + Octadecanoate (n-C18:0) -> AMP + Phosphatidylethanolamine (dioctadecanoyl, n-C18:0) + Diphosphate | cytosol | 2.3.1.40 | WP_089846530.1 or WP_089849932.1 | -
2-acyl-glycerophospho-glycerol acyltransferase (n-C18:0) | 2-Acyl-sn-glycero-3-phosphoglycerol (n-C18:0) + ATP + Octadecanoate (n-C18:0) -> AMP + Phosphatidylglycerol (dioctadecanoyl, n-C18:0) + Diphosphate | cytosol | - | WP_089846530.1 or WP_089849932.1 | -
Acyl-(acyl carrier protein):phosphate acyltransferase (C18:1) | H+ + Cis-octadec-11-enoyl-[acyl-carrier protein] (n-C18:1) + Phosphate -> Acyl carrier protein + Octadecanoyl-phosphate (n-C18:1) | cytosol | - | WP_008956801.1 and WP_089846178.1 | -
Acyl-phosphate:glycerol-3-phosphate acyltransferase (C18:1) | Glycerol 3-phosphate + Octadecanoyl-phosphate (n-C18:1) -> 1-octadec-11-enoyl-sn-glycerol 3-phosphate + H+ + Phosphate | cytosol | - | WP_089851936.1 | -
1-octadec-7-enoyl-sn-glycerol 3-phosphate O-acyltransferase (n-C18:1) | 1-octadec-11-enoyl-sn-glycerol 3-phosphate + Cis-octadec-11-enoyl-[acyl-carrier protein] (n-C18:1) -> Acyl carrier protein + 1,2-dioctadec-11-enoyl-sn-glycerol 3-phosphate | cytosol | 2.3.1.51 | WP_089848208.1 | -
CDP-diacylglycerol synthetase (n-C18:1) | CTP + H+ + 1,2-dioctadec-11-enoyl-sn-glycerol 3-phosphate -> CDP-1,2-dioctadec-11-enoylglycerol + Diphosphate | cytosol | 2.7.7.41 | WP_089850264.1 | -
Phosphatidylglycerol synthase (n-C18:1) | CDP-1,2-dioctadec-11-enoylglycerol + Glycerol 3-phosphate -> CMP + H+ + Phosphatidylglycerophosphate (dioctadec-11-enoyl, n-C18:1) | cytosol | 2.7.8.5 | WP_089849155.1 | -
Phosphatidylglycerol phosphate phosphatase (n-C18:1) | H2O + Phosphatidylglycerophosphate (dioctadec-11-enoyl, n-C18:1) -> Phosphatidylglycerol (dioctadec-11-enoyl, n-C18:1) + Phosphate | cytosol | 3.1.3.27 | WP_089848422.1 or WP_089849405.1 | -
Phosphatidylserine syntase (n-C18:1) | CDP-1,2-dioctadec-11-enoylglycerol + L-Serine -> CMP + H+ + Phosphatidylserine (dioctadec-11-enoyl, n-C18:1) | cytosol | 2.7.8.8 | WP_089852084.1 | -
Phosphatidylserine decarboxylase (n-C18:1) | H+ + Phosphatidylserine (dioctadec-11-enoyl, n-C18:1) -> CO2 + Phosphatidylethanolamine (dioctadec-11-enoyl, n-C18:1) | cytosol | 4.1.1.65 | WP_089847131.1 | -
Phosphatidate phosphatase (n-C18:1) | H2O + 1,2-dioctadec-11-enoyl-sn-glycerol 3-phosphate -> 1,2-Diacyl-sn-glycerol (dioctadec-11-enoyl, n-C18:1) + Phosphate | cytosol | - | - | -
Diacylglycerol kinase (n-C18:1) | 1,2-Diacyl-sn-glycerol (dioctadec-11-enoyl, n-C18:1) + ATP -> ADP + H+ + 1,2-dioctadec-11-enoyl-sn-glycerol 3-phosphate | cytosol | - | WP_089847173.1 or WP_089851114.1 | -
Acylphosphatase (C18:1) | H2O + Octadecanoyl-phosphate (n-C18:1) -> 2 H+ + Octadecenoate (n-C18:1) + Phosphate | cytosol | - | WP_089848743.1 | -
2-acyl-glycerophospho-ethanolamine acyltransferase (n-C18:1) | 2-Acyl-sn-glycero-3-phosphoethanolamine (n-C18:1) + ATP + Octadecenoate (n-C18:1) -> AMP + Phosphatidylethanolamine (dioctadec-11-enoyl, n-C18:1) + Diphosphate | cytosol | - | WP_089846530.1 or WP_089849932.1 | -
2-acyl-glycerophospho-glycerol acyltransferase (n-C18:1) | 2-Acyl-sn-glycero-3-phosphoglycerol (n-C18:1) + ATP + Octadecenoate (n-C18:1) -> AMP + Phosphatidylglycerol (dioctadec-11-enoyl, n-C18:1) + Diphosphate | cytosol | - | WP_089846530.1 or WP_089849932.1 | -
Diacylglycerol kinase (n-C16:0) | 1,2-Diacyl-sn-glycerol (dihexadecanoyl, n-C16:0) + ATP -> ADP + H+ + 1,2-dihexadecanoyl-sn-glycerol 3-phosphate | cytosol | 2.7.1.107 | WP_089847173.1 or WP_089851114.1 | -
Glycerophosphodiester phosphodiesterase (Glycerophosphocholine) | Sn-Glycero-3-phosphocholine + H2O -> Choline + Glycerol 3-phosphate + H+ | cytosol | 3.1.4.46 | WP_089845911.1 or WP_089848709.1 | -
Glycerol-3-phosphate acyltransferase (C12:0) | Dodecanoyl-ACP (n-C12:0ACP) + Glycerol 3-phosphate -> 1-dodecanoyl-sn-glycerol 3-phosphate + Acyl carrier protein | cytosol | 2.3.1.15 | WP_089847530.1 | -
Glycerol-3-phosphate acyltransferase (C16:0) | Glycerol 3-phosphate + Palmitoyl-ACP (n-C16:0ACP) -> 1-hexadecanoyl-sn-glycerol 3-phosphate + Acyl carrier protein | cytosol | 2.3.1.15 | WP_089847530.1 | -